# Virion - Ebolavirus, Lyssavirus and Morbillivirus - Oncorhynchus gorbuscha (pink salmon)
KEGG pathway ogo03265
Organism: Oncorhynchus gorbuscha (pink salmon) (Eukaryotes > Animals > Fishes > other Teleostei)
Projected from a reference pathway through KEGG orthologs, so not all of it need apply to this organism.
Class: Genetic Information Processing > Information processing in viruses

Genes
nradd (124019600): tumor necrosis factor receptor superfamily member 16 [K02583]
124024559: acetylcholine receptor subunit alpha [K04803]
124007711: nectin-4-like [K06593]
124009222: nectin-4-like isoform X1 [K06593]
124041614: nectin-4-like isoform X1 [K06593]
npc1 (124009654): NPC intracellular cholesterol transporter 1 [K12385]
124041723: NPC intracellular cholesterol transporter 1-like [K12385]
